Pathway: Base excision repair - Methanosarcina thermophila TM-1
KEGG pathway mthr03410
Organism: Methanosarcina thermophila TM-1 (Prokaryotes > Archaea > Methanobacteriota > Methanosarcina)
Projected from a reference pathway through KEGG orthologs, so not all of it need apply to this organism.
Class: Genetic Information Processing > Replication and repair

Base excision repair (BER) is the predominant DNA damage repair pathway for the processing of small base lesions, derived from oxidation and alkylation damages. BER is normally defined as DNA repair initiated by lesion-specific DNA glycosylases and completed by either of the two sub-pathways: short-patch BER where only one nucleotide is replaced and long-patch BER where 2-13 nucleotides are replaced. Each sub-pathway of BER relies on the formation of protein complexes that assemble at the site of the DNA lesion and facilitate repair in a coordinated fashion. This process of complex formation appears to provide an increase in specificity and efficiency to the BER pathway, thereby facilitating the maintenance of genome integrity by preventing the accumulation of highly toxic repair intermediates.

Genes
- MSTHT_1059: 8-oxoguanine DNA glycosylase [K03660; EC 3.2.2.-, 4.2.99.18]
- MSTHT_1502: Endonuclease III [K10773; EC 3.2.2.-, 4.2.99.18]
- MSTHT_1895: DNA polymerase sliding clamp protein PCNA [K04802]
- MSTHT_1517: Flap structure-specific endonuclease [K04799; EC 3.1.-.-]
- MSTHT_0950: ATP-dependent DNA ligase [K10747; EC 6.5.1.1, 6.5.1.6, 6.5.1.7]
- MSTHT_1042: Uracil-DNA glycosylase, family 4 [K21929; EC 3.2.2.27]
- MSTHT_0443: Exodeoxyribonuclease III [K01142; EC 3.1.11.2]
- MSTHT_1068: Endonuclease IV [K01151; EC 3.1.21.2]
- MSTHT_0946: Phosphoesterase [K07462; EC 3.1.-.-]
- MSTHT_0063: Single-stranded-DNA-specific exonuclease RecJ [K07462; EC 3.1.-.-]
- MSTHT_1279: Single-stranded-DNA-specific exonuclease RecJ [K07462; EC 3.1.-.-]
